Very-Long-Chain Acyl-CoA Dehydrogenase Deficiency (VLCAD) (SMP0120824, PW122085)

Organism: Rattus norvegicus
Category: Metabolite Pathway / Disease
Propagated by homology from SMP0000540

Description
Very long-chain acyl-CoA dehydrogenase deficiency (VLCAD), also called ACADL and VLCAD, is a rare inborn error of metabolism (IEM) and autosomal recessive disorder, which is caused by a defective very long-chain specific acyl-CoA dehydrogenase. Very long-chain specific acyl-CoA dehydrogenase breakdown certain fats to energy. This disorder is characterized by a large accumulation of fatty acids such as L-Palmitoylcarnitine in the mitochondria. Symptoms of the disorder include muscle weakness, lethargy (lack of energy) and hypoglycemia (low blood sugar). Treatment with diet modifications such as consuming supplemental calories is suggested. It is estimated that very long-chain acyl-CoA dehydrogenase deficiency affects 1 in 40,000 to 120,000 individuals.

Reactions
1. Octanoyl-CoA + electron-transfer flavoprotein => Reduced electron-transfer flavoprotein + (2E)-Octenoyl-CoA; catalysed by Medium-chain specific acyl-CoA dehydrogenase, mitochondrial (Acadm), Long-chain specific acyl-CoA dehydrogenase, mitochondrial (Acadl); EC 1.3.8.8; in Mitochondrial Matrix
2. electron-transfer flavoprotein + Decanoyl-CoA => (2E)-Decenoyl-CoA + Reduced electron-transfer flavoprotein; catalysed by Long-chain specific acyl-CoA dehydrogenase, mitochondrial (Acadl), Medium-chain specific acyl-CoA dehydrogenase, mitochondrial (Acadm); EC 1.3.8.8; in Mitochondrial Matrix
3. 3-Hydroxydodecanoyl-CoA => Water + (2E)-Tetradecenoyl-CoA; catalysed by Enoyl-CoA hydratase, mitochondrial (Echs1); EC 4.2.1.17; in Mitochondrial Matrix
4. Lauroyl-CoA + electron-transfer flavoprotein => Reduced electron-transfer flavoprotein + (2E)-Tetradecenoyl-CoA; catalysed by Long-chain specific acyl-CoA dehydrogenase, mitochondrial (Acadl), Medium-chain specific acyl-CoA dehydrogenase, mitochondrial (Acadm); EC 1.3.8.8; in Mitochondrial Matrix
5. Tetradecanoyl-CoA + electron-transfer flavoprotein => Reduced electron-transfer flavoprotein + (2E)-Tetradecenoyl-CoA; catalysed by Medium-chain specific acyl-CoA dehydrogenase, mitochondrial (Acadm), Long-chain specific acyl-CoA dehydrogenase, mitochondrial (Acadl); EC 1.3.8.8; in Mitochondrial Matrix
6. 3-Hydroxybutyryl-CoA + NAD <=> Acetoacetyl-CoA + NADH + Hydrogen Ion; catalysed by Trifunctional enzyme, mitochondrial (Hadha, Hadhb); in Mitochondrial Matrix
7. Glutaryl-CoA => Crotonoyl-CoA + Carbon dioxide; catalysed by Glutaryl-CoA dehydrogenase, mitochondrial (Acads); EC 1.3.8.6; in Mitochondrial Matrix
8. 2 Acetyl-CoA <=> Acetoacetyl-CoA + Coenzyme A; catalysed by Acetyl-CoA acetyltransferase, mitochondrial (Acat1); EC 2.3.1.9; in Mitochondrial Matrix
9. 3-Hydroxybutyryl-CoA <=> Crotonoyl-CoA + Water; catalysed by Enoyl-CoA hydratase, mitochondrial (Echs1); EC 4.2.1.17; in Mitochondrial Matrix
10. electron-transfer flavoprotein + Butyryl-CoA <=> Crotonoyl-CoA + Reduced electron-transfer flavoprotein; catalysed by Medium-chain specific acyl-CoA dehydrogenase, mitochondrial (Acadm), Long-chain specific acyl-CoA dehydrogenase, mitochondrial (Acadl), Short/branched chain specific acyl-CoA dehydrogenase, mitochondrial (Acadsb); EC 1.3.8.8; in Mitochondrial Matrix
11. Acetyl-CoA + Butyryl-CoA => 3-Oxohexanoyl-CoA + Coenzyme A; catalysed by Acetyl-CoA acyltransferase (Acaa2); EC 2.3.1.16; in Mitochondrial Matrix
12. 3-Hydroxyhexanoyl-CoA + NAD <=> 3-Oxohexanoyl-CoA + NADH + Hydrogen Ion; catalysed by Trifunctional enzyme, mitochondrial (Hadha, Hadhb); in Mitochondrial Matrix
13. 3-Hydroxyhexanoyl-CoA <=> Water + (2E)-Hexenoyl-CoA; catalysed by Enoyl-CoA hydratase, mitochondrial (Echs1); EC 4.2.1.17; in Mitochondrial Matrix
14. Hexanoyl-CoA + electron-transfer flavoprotein => Reduced electron-transfer flavoprotein + (2E)-Hexenoyl-CoA; catalysed by Short/branched chain specific acyl-CoA dehydrogenase, mitochondrial (Acadsb), Short-chain specific acyl-CoA dehydrogenase, mitochondrial (Acads), Long-chain specific acyl-CoA dehydrogenase, mitochondrial (Acadl), Medium-chain specific acyl-CoA dehydrogenase, mitochondrial (Acadm); EC 1.3.8.8; in Mitochondrial Matrix
15. Acetyl-CoA + Hexanoyl-CoA <=> Coenzyme A + 3-Oxooctanoyl-CoA; catalysed by Acetyl-CoA acyltransferase (Acaa2); EC 2.3.1.16; in Mitochondrial Matrix
16. 3-Hydroxyoctanoyl-CoA + NAD <=> NADH + 3-Oxooctanoyl-CoA + Hydrogen Ion; catalysed by Trifunctional enzyme, mitochondrial (Hadha, Hadhb); in Mitochondrial Matrix
17. 3-Hydroxyoctanoyl-CoA <=> Water + (2E)-Octenoyl-CoA; catalysed by Enoyl-CoA hydratase, mitochondrial (Echs1); EC 4.2.1.17; in Mitochondrial Matrix
18. Acetyl-CoA + Octanoyl-CoA <=> Coenzyme A + 3-Oxodecanoyl-CoA; catalysed by Acetyl-CoA acyltransferase (Acaa2); EC 2.3.1.16; in Mitochondrial Matrix
19. NAD + 3-Hydroxydecanoyl-CoA <=> 3-Oxodecanoyl-CoA + NADH + Hydrogen Ion; catalysed by Trifunctional enzyme, mitochondrial (Hadha, Hadhb); in Mitochondrial Matrix
20. 3-Hydroxydecanoyl-CoA <=> (2E)-Decenoyl-CoA + Water; catalysed by Enoyl-CoA hydratase, mitochondrial (Echs1); EC 4.2.1.17; in Mitochondrial Matrix
21. Acetyl-CoA + Decanoyl-CoA => Coenzyme A + 3-Oxododecanoyl-CoA; catalysed by Acetyl-CoA acyltransferase (Acaa2); EC 2.3.1.16; in Mitochondrial Matrix
22. 3-Hydroxydodecanoyl-CoA + NAD <=> 3-Oxododecanoyl-CoA + NADH + Hydrogen Ion; catalysed by Trifunctional enzyme, mitochondrial (Hadha, Hadhb); in Mitochondrial Matrix
23. Lauroyl-CoA + Acetyl-CoA => 3-Oxotetradecanoyl-CoA + Coenzyme A; catalysed by Acetyl-CoA acyltransferase (Acaa2); EC 2.3.1.16; in Mitochondrial Matrix
24. 3-Hydroxytetradecanoyl-CoA + NAD <=> 3-Oxotetradecanoyl-CoA + NADH + Hydrogen Ion; catalysed by Trifunctional enzyme, mitochondrial (Hadha, Hadhb); in Mitochondrial Matrix
25. 3-Hydroxytetradecanoyl-CoA <=> Water + (2E)-Tetradecenoyl-CoA; catalysed by Enoyl-CoA hydratase, mitochondrial (Echs1); EC 4.2.1.17; in Mitochondrial Matrix
26. Coenzyme A + Palmitic acid + Adenosine triphosphate => Adenosine monophosphate + Palmityl-CoA + Pyrophosphate; catalysed by Long-chain-fatty-acid--CoA ligase ACSBG2 (Acsbg2); EC 6.2.1.3; in Mitochondrial Outer Membrane
27. electron-transfer flavoprotein [Mitochondrial Inner Membrane] + Palmityl-CoA [Mitochondrial Inner Membrane] => (2E)-Hexadecenoyl-CoA [Mitochondrial Matrix] + Reduced electron-transfer flavoprotein [Mitochondrial Matrix]; catalysed by Very long-chain specific acyl-CoA dehydrogenase, mitochondrial (Acadvl) in Mitochondrial Inner Membrane, Long-chain specific acyl-CoA dehydrogenase, mitochondrial (Acadl) in Mitochondrial Matrix, Medium-chain specific acyl-CoA dehydrogenase, mitochondrial (Acadm) in Mitochondrial Matrix; EC 1.3.8.9
28. L-Carnitine + Palmityl-CoA <=> L-Palmitoylcarnitine + Coenzyme A; catalysed by Carnitine O-palmitoyltransferase 1, brain isoform (Cpt1c), Carnitine O-palmitoyltransferase 1 (Cpt1a) in Mitochondrial Outer Membrane; EC 2.3.1.21; in Mitochondrial Inner Membrane
29. Transport: L-Palmitoylcarnitine [Cytoplasm] => L-Palmitoylcarnitine [Mitochondrial Matrix]
30. Acetyl-CoA + Tetradecanoyl-CoA <=> Coenzyme A + 3-Oxohexadecanoyl-CoA; catalysed by Acetyl-CoA acyltransferase (Acaa2); EC 2.3.1.16; in Mitochondrial Matrix
31. 3-Hydroxyhexadecanoyl-CoA + NAD <=> 3-Oxohexadecanoyl-CoA + NADH + Hydrogen Ion; catalysed by Trifunctional enzyme, mitochondrial (Hadha, Hadhb); in Mitochondrial Matrix
32. 3-Hydroxyhexadecanoyl-CoA <=> (2E)-Hexadecenoyl-CoA + Water; catalysed by Enoyl-CoA hydratase, mitochondrial (Echs1); EC 4.2.1.17; in Mitochondrial Matrix

Linked pathways
Glycerolipid Metabolism (SMP0000039) via Palmitic acid; Fatty Acid Elongation in Mitochondria (SMP0000054) via Palmitic acid; Phospholipid Biosynthesis (SMP0000025) via Palmitic acid

Proteins
Medium-chain specific acyl-CoA dehydrogenase, mitochondrial (Acadm, P08503); Long-chain specific acyl-CoA dehydrogenase, mitochondrial (Acadl, P15650); Acetyl-CoA acetyltransferase, mitochondrial (Acat1, P17764); Short-chain specific acyl-CoA dehydrogenase, mitochondrial (Acads, P15651); Short/branched chain specific acyl-CoA dehydrogenase, mitochondrial (Acadsb, P70584); Very long-chain specific acyl-CoA dehydrogenase, mitochondrial (Acadvl, P45953); Enoyl-CoA hydratase, mitochondrial (Echs1, P14604); Trifunctional enzyme subunit beta, mitochondrial (Hadhb, Q60587); Trifunctional enzyme subunit alpha, mitochondrial (Hadha, Q5BIZ5); Carnitine O-palmitoyltransferase 1, liver isoform (Cpt1a, Q6IMZ4); 3-ketoacyl-CoA thiolase, mitochondrial (Acaa2, P13437); Long-chain-fatty-acid--CoA ligase ACSBG2 (Acsbg2, A1L1K7); Carnitine O-palmitoyltransferase 1, brain isoform (Cpt1c, F1LN46)

Metabolites
(2E)-Decenoyl-CoA; (2E)-Hexadecenoyl-CoA; (2E)-Hexenoyl-CoA; (2E)-Octenoyl-CoA; (2E)-Tetradecenoyl-CoA; 3-Hydroxybutyryl-CoA; 3-Hydroxydecanoyl-CoA; 3-Hydroxydodecanoyl-CoA; 3-Hydroxyhexadecanoyl-CoA; 3-Hydroxyhexanoyl-CoA; 3-Hydroxyoctanoyl-CoA; 3-Hydroxytetradecanoyl-CoA; 3-Oxodecanoyl-CoA; 3-Oxododecanoyl-CoA; 3-Oxohexadecanoyl-CoA; 3-Oxohexanoyl-CoA; 3-Oxooctanoyl-CoA; 3-Oxotetradecanoyl-CoA; Acetoacetyl-CoA; Acetyl-CoA; Adenosine monophosphate; Adenosine triphosphate; Butyryl-CoA; Carbon dioxide; Coenzyme A; Crotonoyl-CoA; Decanoyl-CoA; Glutaryl-CoA; Hexanoyl-CoA; Hydrogen Ion; L-Carnitine; L-Palmitoylcarnitine; Lauroyl-CoA; NAD; NADH; Octanoyl-CoA; Palmitic acid; Palmityl-CoA; Pyrophosphate; Reduced electron-transfer flavoprotein; Tetradecanoyl-CoA; Water; electron-transfer flavoprotein

References
PMID 23238219, PMID 2355018, PMID 9136891, PMID 1869564, PMID 2806264, PMID 15489334, PMID 7883013, PMID 8253773, PMID 1730633, PMID 3038520, PMID 16476568, PMID 8449948, PMID 2341402, PMID 17478130, PMID 8973631